# Solute transport > primary active transport > P-type ATPase superfamily > P4 family > phospholipid flippase complex > regulatory component ALIS

Organism: Brachypodium distachyon
Source: MapMan bin assignment (PLAZA 5.0)

Genes assigned to this bin (6):
LOC100821898, LOC100827813, LOC100833584, LOC100843644, LOC100844509, LOC100844726

Identifier: 24.1.2.4.1.2
Parent bin: Solute transport > primary active transport > P-type ATPase superfamily > P4 family > phospholipid flippase complex
